MapMan bin: Protein modification > lipidation > glycophosphatidylinositol (GPI) anchor addition > GPI pre-assembly > phosphoethanolamine transferase-I (PIG-N)
Species: Tripterygium wilfordii
Database: MapMan bin assignment (PLAZA 5.0)
Identifier: 18.3.4.1.6
Parent bin: Protein modification > lipidation > glycophosphatidylinositol (GPI) anchor addition > GPI pre-assembly

Genes assigned to this bin (1):
- TWI36G1051
